MapMan bin: RNA processing > organelle machinery > pre-RNA splicing > mitochondrial RNA splicing > CFM-type splicing factor families > splicing factor (CFM6/7)
Species: Spirodela polyrhiza
Database: MapMan bin assignment (MapMan store resource 545)
Identifier: 16.6.1.2.20.2
Parent bin: RNA processing > organelle machinery > pre-RNA splicing > mitochondrial RNA splicing > CFM-type splicing factor families

Genes assigned to this bin (2):
- spipo12g0024300
- spipo4g0071100
